Gut microbiome atlas model msp_1824: Glycolysis / Gluconeogenesis
Organism: unclassified Prevotella (metagenomic species pangenome msp_1824)
13 reactions.
The model file names no subsystems; reactions are grouped by the subsystem or pathway that their identifiers have in BiGG, VMH, KEGG or MetaCyc, so a group may be only a fragment of its pathway.

1. 2-Phospho-D-glycerate hydro-lyase, EC 4.2.1.11
   2-Phospho-D-glycerate <-> H2O + Phosphoenolpyruvate  (cytosol)

2. ATP:pyruvate O2-phosphotransferase, EC 2.7.1.40
   ADP + Phosphoenolpyruvate -> ATP + Pyruvate  (cytosol)

3. pyruvate:thiamin diphosphate acetaldehydetransferase, EC 1.2.4.1, 2.2.1.6, 4.1.1.1
   Pyruvate + TPP + H+ -> CO2 + 2-Hydroxyethyl-ThPP  (cytosol)

4. pyruvate:ferredoxin 2-oxidoreductase (CoA-acetylating), EC 1.2.7.1
   CoA + Pyruvate + 2 Oxidizedferredoxin -> CO2 + Acetyl-CoA + 2 H+ + 2 Reducedferredoxin  (cytosol)

5. alpha-D-Glucose 1-phosphate 1,6-phosphomutase, EC 5.4.2.2, 5.4.2.5
   Glucose-1-phosphate <-> D-glucose-6-phosphate  (cytosol)

6. D-Glyceraldehyde-3-phosphate ketol-isomerase, EC 5.3.1.1
   Glyceraldehyde3-phosphate <-> Glycerone-phosphate  (cytosol)

7. D-Glyceraldehyde-3-phosphate:NAD+ oxidoreductase(phosphorylating), EC 1.2.1.12, 1.2.1.13, 1.2.1.59
   NAD + Phosphate + Glyceraldehyde3-phosphate <-> NADH + 1,3-Bisphospho-D-glycerate  (cytosol)

8. ATP:3-phospho-D-glycerate 1-phosphotransferase, EC 2.7.2.3
   ADP + 1,3-Bisphospho-D-glycerate -> ATP + H+ + 3-Phosphoglycerate  (cytosol)

9. 2-Phospho-D-glycerate 2,3-phosphomutase, EC 5.4.2.1, 5.4.2.4
   2-Phospho-D-glycerate <-> 3-Phosphoglycerate  (cytosol)

10. alpha-D-Glucose 1-epimerase, EC 5.1.3.3
   D-Glucose <-> beta-D-Glucose  (cytosol)

11. ATP:D-glucose 6-phosphotransferase, EC 2.7.1.1, 2.7.1.2
   ATP + beta-D-Glucose -> ADP + beta-D-Glucose 6-phosphate  (cytosol)

12. Arbutin 6-phosphate glucohydrolase, EC 3.2.1.86
   H2O + Arbutin-6P -> Quinol + beta-D-Glucose 6-phosphate  (cytosol)

13. Salicin 6-phosphate glucohydrolase, EC 3.2.1.86
   H2O + Salicin-6P -> beta-D-Glucose 6-phosphate + Saligenin  (cytosol)